Organism: Chromobacterium paludis. Proteins placed by automatic annotation (unreviewed entries).

Member: tRNA (guanine(46)-N(7))-methyltransferase (EC 2.1.1.33). Genes: trmB (FYK34_13705, A0A5C1DIH2)
  guanosine(46) in tRNA + S-adenosyl-L-methionine = N(7)-methylguanosine(46) in tRNA + S-adenosyl-L-homocysteine [RHEA:42708]

Pathway: N(7)-methylguanine-tRNA biosynthesis (trna modification) in Chromobacterium paludis.
